Methionine biosynthesis in Candidatus Ochrobactrum gambitense

Genome GCA_023650615.1 (Alphaproteobacteria); 6 of 10 orthologous groups present.

- ThrA, Homoserine dehydrogenase (COG0460; EC 1.1.1.3): NBV76_02655 (URQ75699.1, 439 aa)
- MetC, Cystathionine gamma-synthase (COG0626; EC 2.5.1.48): NBV76_05700 (URQ76252.1, 389 aa), NBV76_07820 (URQ74444.1, 398 aa), NBV76_07990 (URQ74478.1, 389 aa), NBV76_10785 (URQ74998.1, 427 aa)
- MET17, O-acetylhomoserine sulfhydrylase (COG2873; EC 2.5.1.49): NBV76_05095 (URQ76137.1, 427 aa)
- MetH1, Methionine synthase I (cobalamin-dependent), methyltransferase domain (COG0646; EC 2.1.1.13): NBV76_08405 (URQ74556.1, 1257 aa)
- MetH2, Methionine synthase I, cobalamin-binding domain (COG1410; EC 2.1.1.13): NBV76_08405 (URQ74556.1, 1257 aa)
- MetK, S-adenosylmethionine synthetase (COG0192; EC 2.5.1.6): NBV76_09515 (URQ74762.1, 420 aa)
Not found in this genome: MetA (COG1897), MET2 (COG2021), MetE (COG0620), MetK2 (COG1812)
